A KEGG organism pathway
Organism: Tessaracoccus flavescens (Prokaryotes > Bacteria > Actinomycetota > Tessaracoccus)
Projected from a reference pathway through KEGG orthologs, so not all of it need apply to this organism.

Genes:
- BW733_02945: preprotein translocase subunit SecY [K03076]
- BW733_03385: preprotein translocase subunit SecE [K03073]
- BW733_01895: preprotein translocase subunit SecG [K03075]
- BW733_16235: protein-export membrane protein SecD [K03072]
- BW733_16240: protein-export membrane protein SecF [K03074]
- BW733_16230: preprotein translocase subunit YajC [K03210]
- BW733_07760: membrane protein insertase YidC [K03217]
- BW733_00020: preprotein translocase subunit SecA [K03070; EC 7.4.2.8]
- BW733_14390: signal recognition particle protein [K03106; EC 3.6.5.4]
- ffs (BW733_05120): signal recognition particle sRNA small type [K01983]
- BW733_14365: signal recognition particle-docking protein FtsY [K03110]
- BW733_08605: arsenical pump-driving ATPase [K01551; EC 7.3.2.7, 7.3.-.-]
- BW733_15035: hypothetical protein [K03116]
- BW733_12815: hypothetical protein [K03117]
- BW733_15040: twin arginine-targeting protein translocase TatC [K03118]
- BW733_14480: signal peptidase I [K03100; EC 3.4.21.89]
- BW733_02070: signal peptidase II [K03101; EC 3.4.23.36]
- BW733_10675: signal peptidase II [K03101; EC 3.4.23.36]

This pathway is Protein export - Tessaracoccus flavescens.
KEGG pathway tfa03060
Class: Genetic Information Processing > Folding, sorting and degradation

The protein export is the active transport of proteins from the cytoplasm to the exterior of the cell, or to the periplasmic compartment in Gram-negative bacteria. The sec dependent pathway is the general protein export system that transports newly synthesized proteins into or across the cell membrane. The translocation channel is formed from a conserved trimeric membrane protein complex, called the Sec61/SecY complex. The twin-arginine translocation (Tat) pathway is another protein transport system that transports folded proteins in bacteria, archaea, and chloroplasts. Many Tat systems comprise three functionally different membrane proteins, TatA, TatB, and TatC, but TatA and TatE seem to have overlapping functions, with TatA having by far the more important role.
